1-deoxy-D-xylulose 5-phosphate biosynthesis in Nocardioides daedukensis

Class: Metabolic intermediate biosynthesis. Proteins placed by automatic annotation (unreviewed entries).

Sub-pathway: 1-deoxy-D-xylulose 5-phosphate from D-glyceraldehyde 3-phosphate and pyruvate
Step 1 of 1: 1-deoxy-D-xylulose-5-phosphate synthase (EC 2.2.1.7). Genes: dxs (BJ980_000734, A0A7Y9RYL4)
  D-glyceraldehyde 3-phosphate + pyruvate + H(+) = 1-deoxy-D-xylulose 5-phosphate + CO2 [RHEA:12605]
